AMP biosynthesis via de novo pathway in Sediminicola luteus

Class: Purine metabolism. Proteins placed by automatic annotation (unreviewed entries).

Sub-pathway: AMP from IMP
Step 1 of 2: adenylosuccinate synthase (EC 6.3.4.4). Genes: purA (B7P33_06790, A0A2A4GA59)
  IMP + L-aspartate + GTP = N(6)-(1,2-dicarboxyethyl)-AMP + GDP + phosphate + 2 H(+) [RHEA:15753]
Step 2 of 2: adenylosuccinate lyase (EC 4.3.2.2). Genes: B7P33_18945 (A0A2A4G3U6)
  (2S)-2-[5-amino-1-(5-phospho-beta-D-ribosyl)imidazole-4-carboxamido]succinate = 5-amino-1-(5-phospho-beta-D-ribosyl)imidazole-4-carboxamide + fumarate [RHEA:23920]
  N(6)-(1,2-dicarboxyethyl)-AMP = fumarate + AMP [RHEA:16853]
